Purine synthesis in Aeromonas media ARB13
Subsystem of AGORA2 Aeromonas media ARB13, a genome-scale metabolic model of Aeromonas media ARB13, version 2.01. It holds 13 reactions and 12 genes.

1. adenylsuccinate lyase (ADSL1r), EC 4.3.2.2
   N6-(1,2-Dicarboxyethyl)-AMP <=> AMP + Fumarate  (cytosol)
   Genes: Aeromonas_media_ARB13__.RAST.CDS.3165

2. adenylosuccinate lyase (ADSL2r), EC 4.3.2.2
   (S)-2-[5-Amino-1-(5-phospho-D-ribosyl)imidazole-4-carboxamido]succinate <=> 5-Amino-1-(5-Phospho-D-ribosyl)imidazole-4-carboxamide + Fumarate  (cytosol)
   Genes: Aeromonas_media_ARB13__.RAST.CDS.3165

3. Phosphoribosylaminoimidazolecarboxamide Formyltransferase (AICART), EC 2.1.2.3
   10-Formyltetrahydrofolate + 5-Amino-1-(5-Phospho-D-ribosyl)imidazole-4-carboxamide <=> 5-Formamido-1-(5-phospho-D-ribosyl)imidazole-4-carboxamide + 5,6,7,8-Tetrahydrofolate  (cytosol)
   Genes: Aeromonas_media_ARB13__.RAST.CDS.1282 and Aeromonas_media_ARB13__.RAST.CDS.1282

4. IMP Cyclohydrolase (IMPC), EC 2.1.2.3, 3.5.4.10
   H2O + IMP <=> 5-Formamido-1-(5-phospho-D-ribosyl)imidazole-4-carboxamide  (cytosol)
   Genes: Aeromonas_media_ARB13__.RAST.CDS.1282 and Aeromonas_media_ARB13__.RAST.CDS.1282

5. Glutamine Phosphoribosyldiphosphate Amidotransferase (GLUPRT), EC 2.4.2.14
   L-glutamine + H2O + 5-Phospho-alpha-D-ribose 1-diphosphate => L-glutamate + Diphosphate + 5-Phospho-beta-D-ribosylamine  (cytosol)
   Genes: Aeromonas_media_ARB13__.RAST.CDS.2954

6. phosphoribosylglycinamide synthetase (PRAGS), EC 6.3.4.13
   ATP + Glycine + 5-Phospho-beta-D-ribosylamine => ADP + N1-(5-Phospho-D-ribosyl)glycinamide + H+ + phosphate  (cytosol)
   Genes: Aeromonas_media_ARB13__.RAST.CDS.1283

7. phosphoribosylglycinamide formyltransferase, irreversible (GARFTi), EC 2.1.2.2
   10-Formyltetrahydrofolate + N1-(5-Phospho-D-ribosyl)glycinamide => N2-Formyl-N1-(5-phospho-D-ribosyl)glycinamide + H+ + 5,6,7,8-Tetrahydrofolate  (cytosol)
   Genes: Aeromonas_media_ARB13__.RAST.CDS.459

8. Phosphoribosylformylglycinamidine Synthase (PRFGS), EC 6.3.5.3
   ATP + N2-Formyl-N1-(5-phospho-D-ribosyl)glycinamide + L-glutamine + H2O => ADP + 2-(Formamido)-N1-(5-phospho-D-ribosyl)acetamidine + L-glutamate + H+ + phosphate  (cytosol)
   Genes: Aeromonas_media_ARB13__.RAST.CDS.2656 and unknown gene and Aeromonas_media_ARB13__.RAST.CDS.2656

9. phosphoribosylaminoimidazole synthase (PRAIS), EC 6.3.3.1
   ATP + 2-(Formamido)-N1-(5-phospho-D-ribosyl)acetamidine => ADP + 5-amino-1-(5-phospho-D-ribosyl)imidazole + 2 H+ + phosphate  (cytosol)
   Genes: Aeromonas_media_ARB13__.RAST.CDS.458

10. Phosphoribosylaminoimidazole carboxylase (AIRC4), EC 4.1.1.21
   5-amino-1-(5-phospho-D-ribosyl)imidazole + ATP + Bicarbonate => 5-amino-1-(5-phospho-D-ribosyl)imidazole-4-carboxylate + ADP + H+ + phosphate  (cytosol)
   Genes: Aeromonas_media_ARB13__.RAST.CDS.3444 and Aeromonas_media_ARB13__.RAST.CDS.3443

11. phosphoribosylaminoimidazolesuccinocarboxamide synthase (PRASCSi), EC 6.3.2.6
   5-amino-1-(5-phospho-D-ribosyl)imidazole-4-carboxylate + L-aspartate + ATP => (S)-2-[5-Amino-1-(5-phospho-D-ribosyl)imidazole-4-carboxamido]succinate + ADP + H+ + phosphate  (cytosol)
   Genes: Aeromonas_media_ARB13__.RAST.CDS.1934

12. GAR transformylase-T (GART), EC 2.1.2.-
   ATP + Formate + N1-(5-Phospho-D-ribosyl)glycinamide => ADP + N2-Formyl-N1-(5-phospho-D-ribosyl)glycinamide + H+ + phosphate  (cytosol)
   Genes: Aeromonas_media_ARB13__.RAST.CDS.1430

13. Insosine Kinase (INSK), EC 2.7.1.73
   ATP + Inosine => ADP + H+ + IMP  (cytosol)
   Genes: Aeromonas_media_ARB13__.RAST.CDS.3134